A KEGG organism pathway
Organism: Denitrovibrio acetiphilus (Prokaryotes > Bacteria > Deferribacterota > Denitrovibrio)
Genes are placed on KEGG's reference pathway by orthology. The organism may not use every step.

Reaction sequence 1 (genes listed for only part of it)
Step 1: Nitrate <=> Nitrite. Nitrite + Acceptor + H2O <=> Nitrate + Reduced acceptor (R00798, EC 1.7.99.-). Catalysed by nitrate reductase / nitrite oxidoreductase, alpha subunit: Dacet_2070; nitrate reductase / nitrite oxidoreductase, beta subunit: Dacet_2069; nitrate reductase gamma subunit: Dacet_2067; nitrate reductase (cytochrome): Dacet_0086.
  Alternative to step 1: Nitrate => Nitrite. 2 Ferrocytochrome + Nitrate <=> 2 Ferricytochrome + Nitrite + H2O (R03071, EC 1.9.6.1). Catalysed by nitrate reductase (cytochrome): Dacet_0086.
Step 2: Nitrite => Nitric oxide. Reaction R00783 or R00785. No gene is listed for this step.
Step 3: Nitric oxide => Nitrous oxide. Reaction R00294. No gene is listed for this step.
Step 4: Nitrous oxide => Nitrogen. Nitrogen + 2 Ferricytochrome c + H2O <=> Nitrous oxide + 2 Ferrocytochrome c + 2 H+ (R02804, EC 1.7.2.4). Catalysed by nitrous-oxide reductase: Dacet_0941.

Further reactions
  Nitrogen => Ammonia. 16 ATP + Nitrogen + 8 Reduced ferredoxin + 8 H+ + 16 H2O <=> 16 Orthophosphate + 16 ADP + 8 Oxidized ferredoxin + 2 Ammonia + Hydrogen (R05185, EC 1.18.6.1). Catalysed by nitrogenase molybdenum-iron protein alpha chain: Dacet_1047; nitrogenase iron protein NifH: Dacet_1046; nitrogenase molybdenum-iron protein beta chain: Dacet_1048.
  Hydroxylamine => Nitrite. Hydroxylamine + H2O + 4 Ferricytochrome c <=> Nitrite + 4 Ferrocytochrome c + 5 H+ (R10164, EC 1.7.2.6). Catalysed by hydroxylamine dehydrogenase: Dacet_1014.
  Nitrate => Nitrite. Nitrate + Hydroquinone <=> Nitrite + Quinone + H2O (R09497, EC 1.7.5.1). Catalysed by nitrate reductase / nitrite oxidoreductase, alpha subunit: Dacet_2070; nitrate reductase / nitrite oxidoreductase, beta subunit: Dacet_2069; nitrate reductase gamma subunit: Dacet_2067.
  Ammonia => L-Glutamine. ATP + L-Glutamate + Ammonia <=> ADP + Orthophosphate + L-Glutamine (R00253, EC 6.3.1.2). Catalysed by glutamine synthetase: Dacet_1687.
  L-Glutamate <=> Ammonia. L-Glutamate + NAD+ + H2O <=> 2-Oxoglutarate + Ammonia + NADH + H+ (R00243, EC 1.4.1.2). Catalysed by glutamate dehydrogenase: Dacet_0860.
  L-Glutamate <=> Ammonia. L-Glutamate + NADP+ + H2O <=> 2-Oxoglutarate + Ammonia + NADPH + H+ (R00248, EC 1.4.1.13, 1.4.1.4). Catalysed by glutamate dehydrogenase (NADP+): Dacet_2178; glutamate synthase (NADPH) large chain: Dacet_1669; glutamate synthase (NADPH) small chain: Dacet_0223.
  L-Glutamine => L-Glutamate. 2 L-Glutamate + NADP+ <=> L-Glutamine + 2-Oxoglutarate + NADPH + H+ (R00114, EC 1.4.1.13). Catalysed by glutamate synthase (NADPH) large chain: Dacet_1669; glutamate synthase (NADPH) small chain: Dacet_0223.
  CO2 => HCO3-. HCO3- + H+ <=> CO2 + H2O (R10092, EC 4.2.1.1). Catalysed by carbonic anhydrase: Dacet_0854.
  Hydroxylamine => Ammonia. Ammonia + NAD+ + H2O <=> Hydroxylamine + NADH + H+ (R00143, EC 1.7.99.1). Catalysed by hydroxylamine reductase: Dacet_1289.

Other genes on the map
  Dacet_2072: major facilitator superfamily MFS_1 [K02575]

The pathway described above: Nitrogen metabolism - Denitrovibrio acetiphilus
KEGG pathway dap00910
Class: Metabolism > Energy metabolism

Modules complete in this genome
  Nitrogen fixation, nitrogen => ammonia (M00175)
